Protein modification > lipidation > glycophosphatidylinositol (GPI) anchor addition > GPI pre-assembly > phosphodiesterase (PIG-O)
Oryza sativa Japonica Group, MapMan bin assignment (MapMan store resource 541)

Identifier: 18.3.4.1.8
Parent bin: Protein modification > lipidation > glycophosphatidylinositol (GPI) anchor addition > GPI pre-assembly

Genes assigned to this bin (1):
- LOC4348186 (uncharacterized LOC4348186)
